Pathway: Cationic antimicrobial peptide (CAMP) resistance - Andreesenella acetica
KEGG pathway cace01503
Organism: Andreesenella acetica (Prokaryotes > Bacteria > Clostridia > Andreesenella)
The steps and any description are KEGG's general ones. This genome's genes are matched to them by orthology.
Class: Human Diseases > Drug resistance: antimicrobial

Cationic antimicrobial peptides (CAMPs) play an important role in host defense against microbial infection and are key components of the innate immune response. These are found among all classes of life ranging from prokaryotes to humans. In addition to the natural peptides, thousands of synthetic variants have been produced. CAMPs weaken the integrity of the bacterial inner and outer membranes and subsequently kill bacterial cells. On the other hand, bacteria have developed a number of mechanisms against CAMPs. These resistance mechanisms include decreased affinity to CAMPs by substitution of anionic cell surface constituents with cationic molecules; biosynthesis and crosslinking of cell envelope components; external trapping mechanisms that bind or neutralize the CAMPs by direct secretion of proteins, or the release of CAMPs binding molecules from the host cell surface; membrane efflux pumps; and production of peptidases.

## Interactions and regulation (reference wiring, genes placed by orthology)
- CACET_c01640 [acrA] group (CACET_c01640 [acrA], CACET_c05890 [acrA], CACET_c18910 [acrA], CACET_c28390 [acrA], CACET_c34660 [acrA]) binds nolG group (nolG, CACET_c01650 [acrB], CACET_c05900 [acrB], CACET_c09460 [acrB], CACET_c28380 [acrB], CACET_c34650 [acrB]).

## Genes
- lytC (CACET_c04610): N-acetylmuramoyl-L-alanine amidase LytC [K01448; EC 3.5.1.28]
- CACET_c05150: N-acetylmuramoyl-L-alanine amidase [K01448; EC 3.5.1.28]
- amiA (CACET_c15820): N-acetylmuramoyl-L-alanine amidase AmiA [K01448; EC 3.5.1.28]
- cwlD (CACET_c35840): germination-specific N-acetylmuramoyl-L-alanine amidase CwlD [K01448; EC 3.5.1.28]
- CACET_c06330: hypothetical protein [K19236]
- CACET_c10460: ErfK/YbiS/YcfS/YnhG family protein [K19236]
- CACET_c35430: ErfK/YbiS/YcfS/YnhG family protein [K19236]
- CACET_c33750: periplasmic serine protease do/hhoA-like [K04771; EC 3.4.21.107]
- CACET_c01640: efflux transporter, RND family, MFP subunit [K03585]
- CACET_c05890: efflux transporter, RND family, MFP subunit [K03585]
- CACET_c18910: efflux transporter, RND family, MFP subunit [K03585]
- CACET_c28390: RND family efflux transporter, MFP subunit [K03585]
- CACET_c34660: efflux transporter, RND family, MFP subunit [K03585]
- CACET_c01650: cation/multidrug efflux pump [K18138]
- CACET_c05900: cation/multidrug efflux pump [K18138]
- CACET_c09460: cation/multidrug efflux pump [K18138]
- nolG (CACET_c18920): nodulation protein NolG [K18138]
- CACET_c28380: cation/multidrug efflux pump [K18138]
- CACET_c34650: cation/multidrug efflux pump [K18138]
